Urea degradation in Pochonia chlamydosporia 170

Class: Nitrogen metabolism. Proteins placed by automatic annotation (unreviewed entries).

Sub-pathway: CO(2) and NH(3) from urea (urease route)
Step 1 of 1: urease (EC 3.5.1.5). Genes: VFPPC_04616 (A0A179FTG2)
  urea + 2 H2O + H(+) = hydrogencarbonate + 2 NH4(+) [RHEA:20557]
